L-threonine biosynthesis in Chromatium okenii

Class: Amino-acid biosynthesis. Proteins placed by automatic annotation (unreviewed entries).

Sub-pathway: L-threonine from L-aspartate
Step 1 of 5: aspartate kinase (EC 2.7.2.4). Genes: CXB77_15010 (A0A2S7XP26)
  L-aspartate + ATP = 4-phospho-L-aspartate + ADP [RHEA:23776]
Step 2 of 5: aspartate-semialdehyde dehydrogenase (EC 1.2.1.11). Genes: asd (CXB77_12515, A0A2S7XP10)
  L-aspartate 4-semialdehyde + phosphate + NADP(+) = 4-phospho-L-aspartate + NADPH + H(+) [RHEA:24284]
Step 5 of 5: threonine synthase (EC 4.2.3.1). Genes: CXB77_06360 (A0A2S7XST4)
  O-phospho-L-homoserine + H2O = L-threonine + phosphate [RHEA:10840]
